Organism: Pseudohaemophilus paraphrohaemolyticus. Proteins placed by automatic annotation (unreviewed entries).

Sub-pathway: 2-amino-4-hydroxy-6-hydroxymethyl-7,8-dihydropteridine diphosphate from 7,8-dihydroneopterin triphosphate
Step 3 of 4: dihydroneopterin aldolase (EC 4.1.2.25); 7,8-dihydroneopterin epimerase (EC 5.1.99.8). Genes: folB (DPV92_05240, A0A369ZQ48)
  7,8-dihydroneopterin = 6-hydroxymethyl-7,8-dihydropterin + glycolaldehyde [RHEA:10540]
  7,8-dihydroneopterin = 7,8-dihydromonapterin [RHEA:45328]

Sub-pathway: 7,8-dihydrofolate from 2-amino-4-hydroxy-6-hydroxymethyl-7,8-dihydropteridine diphosphate and 4-aminobenzoate
Step 1 of 2: dihydropteroate synthase (EC 2.5.1.15). Genes: folP (DPV92_09440, A0A369ZR22)
  (7,8-dihydropterin-6-yl)methyl diphosphate + 4-aminobenzoate = 7,8-dihydropteroate + diphosphate [RHEA:19949]
Step 2 of 2: tetrahydrofolate synthase (EC 6.3.2.17); dihydrofolate synthase (EC 6.3.2.12). Genes: DPV92_00415 (A0A369ZRV2)
  (6S)-5,6,7,8-tetrahydrofolyl-(gamma-L-Glu)(n) + L-glutamate + ATP = (6S)-5,6,7,8-tetrahydrofolyl-(gamma-L-Glu)(n+1) + ADP + phosphate + H(+) [RHEA:10580]
  7,8-dihydropteroate + L-glutamate + ATP = 7,8-dihydrofolate + ADP + phosphate + H(+) [RHEA:23584]
  10-formyltetrahydrofolyl-(gamma-L-Glu)(n) + L-glutamate + ATP = 10-formyltetrahydrofolyl-(gamma-L-Glu)(n+1) + ADP + phosphate + H(+) [RHEA:51904]
  (6R)-5,10-methylenetetrahydrofolyl-(gamma-L-Glu)(n) + L-glutamate + ATP = (6R)-5,10-methylenetetrahydrofolyl-(gamma-L-Glu)(n+1) + ADP + phosphate + H(+) [RHEA:51912]

Sub-pathway: 5,6,7,8-tetrahydrofolate from 7,8-dihydrofolate
Step 1 of 1: dihydrofolate reductase (EC 1.5.1.3). Genes: DPV92_02360 (A0A369ZXL5)
  (6S)-5,6,7,8-tetrahydrofolate + NADP(+) = 7,8-dihydrofolate + NADPH + H(+) [RHEA:15009]

Not placed at a step:
Other members. Genes: folK (DPV92_04540, A0A369ZNV7)

Pathway: tetrahydrofolate biosynthesis (cofactor biosynthesis) in Pseudohaemophilus paraphrohaemolyticus.
